Folate biosynthesis in Qaidamihabitans albus
Subsystem of 2795733.3 (emmamglass/ProbioticsAndWomensHealth), a genome-scale metabolic model of Qaidamihabitans albus. It holds 15 reactions and 31 genes.
The model file names no subsystems; reactions are grouped by the subsystem or pathway that their identifiers have in BiGG, VMH, KEGG or MetaCyc, so a group may be only a fragment of its pathway.
Identifiers like amyb:BKN51_29885 are KEGG genes, often of other species, which seem to stand in for this genome's matching genes.

1. Molybdenum Cofactor Biosynthesis Protein 1 (rxn24829_c), EC 4.1.99.18
   H2O + GTP → 8-amino-2,12,12-trihydroxy-4,4a,5a,6,9,10,11,11a,12,12a-decahydro-[1,3,2]dioxaphosphinino[4',5':5,6]pyrano[3,2-g]pteridine 2-oxide + PPi + H+  (cytosol)
   Genes: amyb:BKN51_29885 or vas:GT360_10210 or mtuh:I917_06110 or rav:AAT18_16660 or dvm:DvMF_1230

2. 6-Lactoyl-5,6,7,8-tetrahydropterin:NADP+ 2'-oxidoreductase (rxn02985_c), EC 1.1.1.153, 1.1.1.220
   6-Lactoyl-5,6,7,8-tetrahydropterin + NADP ⇌ 6-Pyruvoyltetrahydropterin + NADPH + H+  (cytosol)
   Genes: hoh:Hoch_4302 or ccro:CMC5_043940

3. Aminodeoxychorismate Synthase (rxn20499_c), EC 2.6.1.85
   L-Glutamine + Chorismate ⇌ L-Glutamate + ADC  (cytosol)
   Genes: gar:AOZ07_13140 or amq:AMETH_0054 or rha:RHA1_ro06665 or aoi:AORI_7049

4. 7,8-dihydrofolate synthetase (rxn19488_c), EC 6.3.2.12, 6.3.2.17
   ATP + L-Glutamate + Dihydropteroate → Dihydrofolate + ADP + Phosphate + H+  (cytosol)
   Genes: pmad:BAY61_08790

5. Aminodeoxychorismate Lyase (rxn19071_c), EC 4.1.3.38
   ADC → ABEE + Pyruvate + H+  (cytosol)
   Genes: pmad:BAY61_30430 or aja:AJAP_16725 or aori:SD37_22585

6. (2-amino-4-hydroxy-7,8-dihydropteridin-6-yl)methyl-diphosphate:4-aminobenzoate 2-amino-4-hydroxydihydropteridine-6-methenyltransferase (rxn30380_c), EC 2.5.1.15
   2-Amino-4-hydroxy-6-hydroxymethyl-7-8-dihydropteridinediphosphate + ABEE → Dihydropteroate + PPi  (cytosol)
   Genes: sacc:EYD13_19770 or svi:Svir_11500

7. 2-Amino-4-hydroxy-6-hydroxymethyl-7,8-dihydropteridine:4- (rxn30369_c), EC 2.5.1.15
   ABEE + 6-hydroxymethyl dihydropterin ⇌ H2O + Dihydropteroate  (cytosol)
   Genes: sacc:EYD13_19770 or svi:Svir_11500

8. Gtp 8,9-Hydrolase (rxn00302_c), EC 3.5.4.16
   H2O + GTP → Formamidopyrimidine nucleoside triphosphate + H+  (cytosol)
   Genes: str:Sterm_2941 or sacc:EYD13_19775 or sace:GIY23_12700

9. Formamidopyrimidine Nucleoside Triphosphate Amidohydrolase (rxn03419_c), EC 3.5.4.16
   H2O + Formamidopyrimidine nucleoside triphosphate ⇌ 2,5-Diaminopyrimidine nucleoside triphosphate + Formate + H+  (cytosol)
   Genes: str:Sterm_2941 or sacc:EYD13_19775 or sace:GIY23_12700

10. 2,5-Diaminopyrimidine Nucleoside Triphosphate Mutase (rxn03421_c), EC 3.5.4.16
   2,5-Diaminopyrimidine nucleoside triphosphate ⇌ 2,5-Diamino-6-(5'-triphosphoryl-3',4'-trihydroxy-2'-oxopentyl)- amino-4-oxopyrimidine  (cytosol)
   Genes: str:Sterm_2941 or sacc:EYD13_19775 or sace:GIY23_12700

11. 2-Amino-4-Hydroxy-6-(Erythro-1,2,3-Trihydroxypropyl) Dihydropteridine Triphosphate Hydrolase (rxn03174_c), EC 3.5.4.16
   2,5-Diamino-6-(5'-triphosphoryl-3',4'-trihydroxy-2'-oxopentyl)- amino-4-oxopyrimidine → H2O + 7,8-Dihydroneopterin 3'-triphosphate  (cytosol)
   Genes: str:Sterm_2941 or sacc:EYD13_19775 or sace:GIY23_12700

12. 2-Amino-4-Hydroxy-6-(Erythro-1,2,3-Trihydroxypropyl) Dihydropteridine Triphosphate Phosphohydrolase (Alkaline Optimum) (rxn03167_c), EC 3.1.3.1
   7,8-Dihydroneopterin 3'-triphosphate + 3 H2O → 3 Phosphate + 2 H+ + Dihydroneopterin  (cytosol)
   Genes: llm:llmg_1854 or sacc:EYD13_11405 or sacg:FDZ84_33700 or apac:S7S_11735 or svi:Svir_20330 or sacc:EYD13_02595 or amq:AMETH_1769 or amq:AMETH_3031

13. Dihydroneopterin Aldolase (rxn30368_c), EC 4.1.2.25
   Dihydroneopterin ⇌ Glycolaldehyde + 6-hydroxymethyl dihydropterin  (cytosol)
   Genes: amyy:YIM_02640

14. 2-amino-4-hydroxy-6-hydroxymethyldihydropteridine diphosphokinase (rxn30396_c), EC 2.7.6.3
   ATP + 6-hydroxymethyl dihydropterin ⇌ AMP + 2 H+ + 2-Amino-4-hydroxy-6-hydroxymethyl-7-8-dihydropteridinediphosphate  (cytosol)
   Genes: svi:Svir_35610

15. Dihydroneopterin triphosphate pyrophosphatase (rxn03173_c), EC 3.6.1.-, 3.6.1.67
   H2O + 7,8-Dihydroneopterin 3'-triphosphate → Dihydroneopterin phosphate + PPi + H+  (cytosol)
   Genes: cste:H3L98_06270